One subsystem of EMBL GEMs Stenotrophomonas koreensis DSM 17805, a genome-scale metabolic model of Stenotrophomonas koreensis DSM 17805: 117 reactions and 99 genes.
The model file names no subsystems; reactions are grouped by the subsystem or pathway that their identifiers have in BiGG, VMH, KEGG or MetaCyc, so a group may be only a fragment of its pathway.

1. 4-amino-4-deoxychorismate synthase, EC 2.6.1.85
   Chorismate + L-Glutamine => 4-amino-4-deoxychorismate + L-Glutamate  (cytosol)
   Genes: WP_057666091.1

2. 4-aminobenzoate synthase, EC 4.1.3.38
   4-amino-4-deoxychorismate => 4-Aminobenzoate + H+ + Pyruvate  (cytosol)
   Genes: WP_057666091.1 or WP_057666334.1

3. Dihydropteroate synthase, EC 2.5.1.15
   4-Aminobenzoate + 6-hydroxymethyl-dihydropterin pyrophosphate => Dihydropteroate + Diphosphate  (cytosol)
   Genes: WP_001043260.1 or WP_057664032.1

4. Dihydrofolate synthase, EC 6.3.2.17
   ATP + Dihydropteroate + L-Glutamate => ADP + 7,8-Dihydrofolate + H+ + Phosphate  (cytosol)
   Genes: WP_083488320.1

5. Dihydrofolate reductase, EC 1.5.1.3
   7,8-Dihydrofolate + H+ + NADPH <=> NADP+ + 5,6,7,8-Tetrahydrofolate  (cytosol)
   Genes: WP_057667894.1

6. 1-deoxy-D-xylulose 5-phosphate synthase, EC 2.2.1.7
   Glyceraldehyde 3-phosphate + H+ + Pyruvate => CO2 + 1-deoxy-D-xylulose 5-phosphate  (cytosol)
   Genes: WP_057665415.1

7. 1-deoxy-D-xylulose reductoisomerase, EC 1.1.1.267
   1-deoxy-D-xylulose 5-phosphate + H+ + NADPH => 2-C-methyl-D-erythritol 4-phosphate + NADP+  (cytosol)
   Genes: WP_057664674.1

8. 2-C-methyl-D-erythritol 4-phosphate cytidylyltransferase, EC 2.7.7.60
   2-C-methyl-D-erythritol 4-phosphate + CTP + H+ => 4-(cytidine 5'-diphospho)-2-C-methyl-D-erythritol + Diphosphate  (cytosol)
   Genes: WP_057664002.1

9. 4-(cytidine 5'-diphospho)-2-C-methyl-D-erythritol kinase, EC 2.7.1.148
   4-(cytidine 5'-diphospho)-2-C-methyl-D-erythritol + ATP => 2-phospho-4-(cytidine 5'-diphospho)-2-C-methyl-D-erythritol + ADP + H+  (cytosol)
   Genes: WP_083488329.1

10. 2-C-methyl-D-erythritol 2,4-cyclodiphosphate synthase, EC 4.6.1.12
   2-phospho-4-(cytidine 5'-diphospho)-2-C-methyl-D-erythritol => 2-C-methyl-D-erythritol 2,4-cyclodiphosphate + CMP  (cytosol)
   Genes: WP_057664467.1

11. 2C-methyl-D-erythritol 2,4 cyclodiphosphate dehydratase
   2-C-methyl-D-erythritol 2,4-cyclodiphosphate + NADH => 1-hydroxy-2-methyl-2-(E)-butenyl 4-diphosphate + H2O + NAD+  (cytosol)
   Genes: WP_057664108.1

12. 1-hydroxy-2-methyl-2-(E)-butenyl 4-diphosphate reductase (dmpp), EC 1.17.1.2
   H+ + 1-hydroxy-2-methyl-2-(E)-butenyl 4-diphosphate + NADH => Dimethylallyl diphosphate + H2O + NAD+  (cytosol)
   Genes: WP_057664157.1 or WP_057664414.1

13. Dimethylallyltranstransferase, EC 2.5.1.1
   Dimethylallyl diphosphate + Isopentenyl diphosphate => Geranyl diphosphate + Diphosphate  (cytosol)
   Genes: WP_057663697.1

14. Geranyltranstransferase, EC 2.5.1.10
   Geranyl diphosphate + Isopentenyl diphosphate => Farnesyl diphosphate + Diphosphate  (cytosol)
   Genes: WP_057663697.1

15. Heme O synthase, EC 2.5.1.-
   Farnesyl diphosphate + H2O + Protoheme => Heme O + Diphosphate  (cytosol)
   Genes: WP_057662807.1

16. Octaprenyl pyrophosphate synthase, EC 2.5.1.90
   Farnesyl diphosphate + 5 Isopentenyl diphosphate => All-trans-Octaprenyl diphosphate + 5 Diphosphate  (cytosol)
   Genes: WP_057664771.1

17. 1,4-dihydroxy-2-naphthoate octaprenyltransferase, EC 2.5.1.74
   1,4-Dihydroxy-2-naphthoate + H+ + All-trans-Octaprenyl diphosphate => 2-Demethylmenaquinol 8 + CO2 + Diphosphate  (cytosol)

18. S-adenosylmethione:2-demthylmenaquinole methyltransferase (menaquinone 8), EC 2.1.1.163
   2-Demethylmenaquinol 8 + S-Adenosyl-L-methionine => S-Adenosyl-L-homocysteine + H+ + Menaquinol 8  (cytosol)
   Genes: WP_057663074.1 or WP_057666007.1

19. Hydroxybenzoate octaprenyltransferase, EC 2.5.1.39
   4-Hydroxybenzoate + All-trans-Octaprenyl diphosphate => 3-Octaprenyl-4-hydroxybenzoate + Diphosphate  (cytosol)
   Genes: WP_057666197.1

20. Octaprenyl-hydroxybenzoate decarboxylase, EC 4.1.1.98
   3-Octaprenyl-4-hydroxybenzoate + H+ => 2-Octaprenylphenol + CO2  (cytosol)

21. 2-Octaprenylphenol hydroxylase
   2-Octaprenylphenol + 0.5 O2 => 2-Octaprenyl-6-hydroxyphenol  (cytosol)
   Genes: WP_057664569.1

22. Undecaprenyl diphosphate synthase, EC 2.5.1, 2.5.1.31, 2.5.1.
   Farnesyl diphosphate + 8 Isopentenyl diphosphate => 8 Diphosphate + Undecaprenyl diphosphate  (cytosol)
   Genes: WP_057664669.1

23. 1-hydroxy-2-methyl-2-(E)-butenyl 4-diphosphate reductase (ipdp), EC 1.17.1.2
   H+ + 1-hydroxy-2-methyl-2-(E)-butenyl 4-diphosphate + NADH => H2O + Isopentenyl diphosphate + NAD+  (cytosol)
   Genes: WP_057664157.1 or WP_057664414.1

24. Thiazole phosphate synthesis
   ATP + L-Cysteine + 1-deoxy-D-xylulose 5-phosphate + L-Tyrosine => 4-Methyl-5-(2-phosphoethyl)-thiazole + L-Alanine + AMP + CO2 + H+ + H2O + Diphosphate + 4-Hydroxy-benzyl alcohol  (cytosol)
   Genes: WP_057667746.1

25. Thiamine-phosphate diphosphorylase, EC 2.5.1.3
   2-Methyl-4-amino-5-hydroxymethylpyrimidine diphosphate + 4-Methyl-5-(2-phosphoethyl)-thiazole + H+ => Diphosphate + Thiamin monophosphate  (cytosol)
   Genes: WP_057664057.1

26. Thiamine-phosphate kinase, EC 2.7.4.16
   ATP + Thiamin monophosphate => ADP + Thiamine diphosphate  (cytosol)
   Genes: WP_057667746.1

27. Thiamin pyrophosphatase, EC 3.6.1.15
   H2O + Thiamine diphosphate => H+ + Phosphate + Thiamin monophosphate  (cytosol)
   Genes: WP_057665402.1

28. Alanine transaminase
   L-Alanine + Pyridoxal 5'-phosphate => Pyridoxamine 5'-phosphate + Pyruvate  (cytosol)
   Genes: WP_057667708.1

29. Hypothetical enyme, EC 3.1.3.74
   H2O + Pyridoxamine 5'-phosphate => Phosphate + Pyridoxamine  (cytosol)

30. Pyridoxamine kinase, EC 2.7.1.35
   ATP + Pyridoxamine => ADP + H+ + Pyridoxamine 5'-phosphate  (cytosol)
   Genes: WP_057665959.1

31. Pyridoxamine 5'-phosphate oxidase, EC 1.4.3.5
   H2O + O2 + Pyridoxamine 5'-phosphate => Hydrogen peroxide + Ammonium + Pyridoxal 5'-phosphate  (cytosol)
   Genes: WP_057665432.1 or WP_057667501.1

32. D-alanine transaminase
   D-Alanine + Pyridoxal 5'-phosphate => Pyridoxamine 5'-phosphate + Pyruvate  (cytosol)
   Genes: WP_057667708.1

33. Gamma-glutamylcysteine synthetase, EC 6.3.2.2
   ATP + L-Cysteine + L-Glutamate => ADP + Gamma-L-Glutamyl-L-cysteine + H+ + Phosphate  (cytosol)

34. Glutathione synthetase, EC 6.3.2.3
   ATP + Gamma-L-Glutamyl-L-cysteine + Glycine => ADP + Reduced glutathione + H+ + Phosphate  (cytosol)
   Genes: WP_057662512.1

35. Formaldehyde glutathione ligase (spontaneous), EC 4.4.1.22
   Formaldehyde + Reduced glutathione <=> Hydroxymethylglutathione  (cytosol)
   Genes: none (spontaneous)

36. Formaldehyde dehydrogenase, EC 1.1.1, 1.1.1.284
   Hydroxymethylglutathione + NAD+ <=> S-Formylglutathione + H+ + NADH  (cytosol)
   Genes: WP_057665005.1

37. S-Formylglutathione hydralase, EC 3.1.2.12
   S-Formylglutathione + H2O => Formate + Reduced glutathione + H+  (cytosol)
   Genes: WP_057665001.1

38. Glutathione oxidoreductase, EC 1.8.1.7
   Oxidized glutathione + H+ + NADPH <=> 2 Reduced glutathione + NADP+  (cytosol)
   Genes: WP_057663746.1

39. Glutamyl-tRNA synthetase, EC 6.1.1.24
   ATP + L-Glutamate + TRNA (Glu) => AMP + L-Glutamyl-tRNA(Glu) + Diphosphate  (cytosol)
   Genes: WP_057664735.1 or WP_057665447.1

40. Glutamyl-tRNA reductase, EC 1.2.1.70
   L-Glutamyl-tRNA(Glu) + H+ + NADPH => L-Glutamate 1-semialdehyde + NADP+ + TRNA (Glu)  (cytosol)
   Genes: WP_057667375.1

41. Glutamate-1-semialdehyde aminotransferase, EC 5.4.3.8
   L-Glutamate 1-semialdehyde <=> 5-Amino-4-oxopentanoate  (cytosol)
   Genes: WP_057666912.1

42. Porphobilinogen synthase, EC 4.2.1.24
   2 5-Amino-4-oxopentanoate => H+ + 2 H2O + Porphobilinogen  (cytosol)
   Genes: WP_057667797.1

43. Hydroxymethylbilane synthase, EC 4.3.1.8
   H2O + 4 Porphobilinogen => Hydroxymethylbilane + 4 Ammonium  (cytosol)
   Genes: WP_057663255.1

44. Uroporphyrinogen-III synthase, EC 4.2.1.75
   Hydroxymethylbilane => H2O + Uroporphyrinogen III  (cytosol)
   Genes: WP_057665205.1

45. Uroporphyrinogen decarboxylase (uroporphyrinogen III), EC 4.1.1.37
   4 H+ + Uroporphyrinogen III => 4 CO2 + Coproporphyrinogen III  (cytosol)
   Genes: WP_057667513.1

46. Coproporphyrinogen oxidase (O2 required), EC 1.3.3.3
   Coproporphyrinogen III + 2 H+ + O2 => 2 CO2 + 2 H2O + Protoporphyrinogen IX  (cytosol)
   Genes: WP_057666971.1

47. Protoporphyrinogen oxidase (aerobic), EC 1.3.3.4
   1.5 O2 + Protoporphyrinogen IX => 3 H2O + Protoporphyrin  (cytosol)
   Genes: WP_057664698.1 or WP_057667413.1

48. Ferrochelatase, EC 4.99.1.1
   Fe2+ + Protoporphyrin => 2 H+ + Protoheme  (cytosol)
   Genes: WP_057665337.1

49. Oxygen Independent coproporphyrinogen-III oxidase, EC 1.3.99.22
   2 S-Adenosyl-L-methionine + Coproporphyrinogen III => 2 CO2 + 2 5'-Deoxyadenosine + 2 L-Methionine + Protoporphyrinogen IX  (cytosol)
   Genes: WP_057664465.1 or WP_057666885.1

50. 5'-deoxyadenosine nuclosidase
   5'-Deoxyadenosine + H2O => 5'-deoxyribose + Adenine  (cytosol)

51. O-Phospho-4-hydroxy-L-threonine:2-oxoglutarate aminotransferase, EC 2.6.1.52
   L-Glutamate + 2-Oxo-3-hydroxy-4-phosphobutanoate <=> 2-Oxoglutarate + O-Phospho-4-hydroxy-L-threonine  (cytosol)
   Genes: WP_057666062.1

52. 4-Hydroxy-L-threonine synthase, EC 4.2.3.1
   H2O + O-Phospho-4-hydroxy-L-threonine => 4-Hydroxy-L-threonine + Phosphate  (cytosol)
   Genes: WP_083488092.1

53. S-adenosylmethione:2-demethylmenaquinone methyltransferase
   2-Demethylmenaquinone 8 + S-Adenosyl-L-methionine => S-Adenosyl-L-homocysteine + H+ + Menaquinone 8  (cytosol)
   Genes: WP_057663074.1 or WP_057664873.1

54. 4-amino-2-methyl-5-phosphomethylpyrimidine synthetase
   5-amino-1-(5-phospho-D-ribosyl)imidazole + H2O => 4-Amino-2-methyl-5-phosphomethylpyrimidine + 2 Formate + 4 H+  (cytosol)
   Genes: WP_057665113.1

55. Phosphomethylpyrimidine kinase, EC 2.7.4.7
   4-Amino-2-methyl-5-phosphomethylpyrimidine + ATP => 2-Methyl-4-amino-5-hydroxymethylpyrimidine diphosphate + ADP  (cytosol)
   Genes: WP_057664057.1

56. 2-Methyl-4-amino-5-hydroxymethylpyrimidine diphosphatase
   2-Methyl-4-amino-5-hydroxymethylpyrimidine diphosphate + H2O => 4-Amino-2-methyl-5-phosphomethylpyrimidine + H+ + Phosphate  (cytosol)
   Genes: WP_057665402.1

57. 4-amino-2-methyl-5-phosphomethylpyrimidine synthetase
   5-amino-1-(5-phospho-D-ribosyl)imidazole + H2O + NAD+ => 4-Amino-2-methyl-5-phosphomethylpyrimidine + 2 Formate + 3 H+ + NADH  (cytosol)
   Genes: WP_057665113.1

58. Aspartate 1-decarboxylase, EC 4.1.1.15
   L-Aspartate + H+ => Beta-Alanine + CO2  (cytosol)
   Genes: WP_057664097.1

59. Pantothenate synthase, EC 6.3.2.1
   Beta-Alanine + ATP + (R)-Pantoate => AMP + H+ + (R)-Pantothenate + Diphosphate  (cytosol)
   Genes: WP_057664094.1

60. Pantothenate kinase, EC 2.7.1.33
   ATP + (R)-Pantothenate => D-4'-Phosphopantothenate + ADP + H+  (cytosol)
   Genes: WP_057666141.1

61. Phosphopantothenate-cysteine ligase, EC 6.3.2.5
   D-4'-Phosphopantothenate + CTP + L-Cysteine => N-((R)-4-Phosphopantothenoyl)-L-cysteine + CMP + H+ + Diphosphate  (cytosol)
   Genes: WP_057666241.1

62. Phosphopantothenoylcysteine decarboxylase, EC 4.1.1.36
   N-((R)-4-Phosphopantothenoyl)-L-cysteine + H+ => CO2 + Pantetheine 4'-phosphate  (cytosol)
   Genes: WP_057666241.1

63. Pantetheine-phosphate adenylyltransferase, EC 2.7.7.3
   ATP + H+ + Pantetheine 4'-phosphate => Dephospho-CoA + Diphosphate  (cytosol)
   Genes: WP_057665606.1

64. Dephospho-CoA kinase, EC 2.7.1.24
   ATP + Dephospho-CoA => ADP + CoA + H+  (cytosol)
   Genes: WP_057662150.1

65. Biotin synthase, EC 2.8.1.6
   Dethiobiotin + 2 Sulfur <=> Biotin + Hydrogen sulfide  (cytosol)

66. 3,4-Dihydroxy-2-butanone-4-phosphate synthase, EC 4.1.99.12
   D-Ribulose 5-phosphate => 3,4-dihydroxy-2-butanone 4-phosphate + Formate + H+  (cytosol)
   Genes: WP_057662996.1 or WP_057667694.1

67. Riboflavin synthase, EC 2.5.1.78
   4-(1-D-Ribitylamino)-5-aminouracil + 3,4-dihydroxy-2-butanone 4-phosphate => 6,7-Dimethyl-8-(1-D-ribityl)lumazine + 2 H2O + Phosphate  (cytosol)
   Genes: WP_057667693.1

68. Riboflavin synthase, EC 2.5.1.9
   2 6,7-Dimethyl-8-(1-D-ribityl)lumazine => 4-(1-D-Ribitylamino)-5-aminouracil + Riboflavin  (cytosol)
   Genes: WP_057667700.1

69. Riboflavin kinase, EC 2.7.1.26
   ATP + Riboflavin => ADP + FMN + H+  (cytosol)
   Genes: WP_057663375.1

70. FMN adenylyltransferase, EC 2.7.7.2
   ATP + FMN + H+ => FAD + Diphosphate  (cytosol)
   Genes: WP_057663375.1

71. FMN reductase, EC 1.5.1.42
   FMN + H+ + NADH => Reduced FMN + NAD+  (cytosol)
   Genes: WP_057664649.1

72. 2,3-dihydroxybenzoylserine hydrolase
   2,3-dihydroxybenzoylserine + H2O => 2,3-Dihydroxybenzoate + L-Serine  (cytosol)

73. 2,3-dihydroxybenzoate adenylate synthase, EC 2.7.7.58
   2,3-Dihydroxybenzoate + ATP + H+ => (2,3-Dihydroxybenzoyl)adenylate + Diphosphate  (cytosol)

74. Enterochelin synthase
   3 (2,3-Dihydroxybenzoyl)adenylate + 3 L-seryl-AMP => 6 AMP + Enterochelin + 9 H+  (cytosol)

75. (L-seryl)adenylate synthase
   ATP + H+ + L-Serine <=> Diphosphate + L-seryl-AMP  (cytosol)
   Genes: WP_057666988.1

76. Erythrose 4-phosphate dehydrogenase, EC 1.2.1.72
   D-Erythrose 4-phosphate + H2O + NAD+ <=> 4-Phospho-D-erythronate + 2 H+ + NADH  (cytosol)
   Genes: WP_057662071.1

77. Erythronate 4-phosphate (4per) dehydrogenase, EC 1.1.1.290
   4-Phospho-D-erythronate + NAD+ <=> H+ + NADH + 2-Oxo-3-hydroxy-4-phosphobutanoate  (cytosol)

78. GDP diphosphokinase, EC 2.7.6.5
   ATP + GDP => AMP + H+ + Guanosine 3',5'-bis(diphosphate)  (cytosol)
   Genes: WP_057666870.1 or WP_083488040.1

79. Guanosine-3',5'-bis(diphosphate) 3'-diphosphatase, EC 3.1.7.2
   H2O + Guanosine 3',5'-bis(diphosphate) => GDP + Diphosphate  (cytosol)
   Genes: WP_057666870.1

80. Glutathione hydralase (periplasmic), EC 3.4.19, 3.4.19.13
   Reduced glutathione + H2O => Cys-Gly + L-Glutamate  (periplasm)
   Genes: WP_057665612.1

81. GTP cyclohydrolase I, EC 3.5.4.16
   GTP + H2O => 2-Amino-4-hydroxy-6-(erythro-1,2,3-trihydroxypropyl)dihydropteridine triphosphate + Formate + H+  (cytosol)
   Genes: WP_057662581.1

82. Dihydroneopterin triphosphate pyrophosphatase, EC 3.6.1.67
   2-Amino-4-hydroxy-6-(erythro-1,2,3-trihydroxypropyl)dihydropteridine triphosphate + H2O => Dihydroneopterin monophosphate + H+ + Diphosphate  (cytosol)
   Genes: WP_057662472.1 or WP_057666564.1

83. Dihydroneopterin monophosphate dephosphorylase, EC 3.6.1.-
   Dihydroneopterin monophosphate + H2O => Dihydroneopterin + Phosphate  (cytosol)
   Genes: WP_057662472.1 or WP_057666564.1

84. Dihydroneopterin aldolase reversible, EC 4.1.2.25
   Dihydroneopterin <=> 6-hydroxymethyl dihydropterin + Glycolaldehyde  (cytosol)
   Genes: WP_057662843.1

85. 6-hydroxymethyl-dihydropterin pyrophosphokinase, EC 2.7.6.3
   6-hydroxymethyl dihydropterin + ATP => 6-hydroxymethyl-dihydropterin pyrophosphate + AMP + H+  (cytosol)
   Genes: WP_057663200.1 or WP_057664086.1

86. GTP cyclohydrolase II (25drapp), EC 3.5.4.25
   GTP + 3 H2O => 2,5-Diamino-6-(ribosylamino)-4-(3H)-pyrimidinone 5'-phosphate + Formate + 2 H+ + Diphosphate  (cytosol)
   Genes: WP_057662996.1

87. Diaminohydroxyphosphoribosylaminopryrimidine deaminase (25drapp), EC 3.5.4.26
   2,5-Diamino-6-(ribosylamino)-4-(3H)-pyrimidinone 5'-phosphate + H+ + H2O => 5-Amino-6-(5'-phosphoribosylamino)uracil + Ammonium  (cytosol)
   Genes: WP_057667702.1

88. 5-amino-6-(5-phosphoribosylamino)uracil reductase, EC 1.1.1.193
   5-Amino-6-(5'-phosphoribosylamino)uracil + H+ + NADPH => 5-Amino-6-(5'-phosphoribitylamino)uracil + NADP+  (cytosol)
   Genes: WP_057667702.1

89. Pyrimidine phosphatase, EC 3.1.3.-
   5-Amino-6-(5'-phosphoribitylamino)uracil + H2O => 4-(1-D-Ribitylamino)-5-aminouracil + Phosphate  (cytosol)
   Genes: WP_057662913.1

90. GTP diphosphokinase, EC 2.7.6.5
   ATP + GTP => AMP + Guanosine 3'-diphosphate 5'-triphosphate + H+  (cytosol)
   Genes: WP_083488040.1

91. Guanosine 3'-diphosphate 5'-triphosphate 3'-diphosphatase, EC 3.1.7.2
   Guanosine 3'-diphosphate 5'-triphosphate + H2O => GTP + Diphosphate  (cytosol)
   Genes: WP_057666870.1

92. Guanosine-5'-triphosphate,3'-diphosphate diphosphatase, EC 3.6.1.40
   Guanosine 3'-diphosphate 5'-triphosphate + H2O => H+ + Phosphate + Guanosine 3',5'-bis(diphosphate)  (cytosol)
   Genes: WP_057667185.1

93. Hydroxymethylpyrimidine kinase (ATP), EC 2.7.1.49
   4-Amino-5-hydroxymethyl-2-methylpyrimidine + ATP => 4-Amino-2-methyl-5-phosphomethylpyrimidine + ADP + H+  (cytosol)
   Genes: WP_057664057.1 or WP_057665959.1

94. Lipoyl(octanoyl) transferase
   H+ + Octanoyl-ACP (n-C8:0ACP) => Acyl carrier protein + Octanoate (protein bound)  (cytosol)
   Genes: WP_057661880.1

95. Lipoate synthase
   [4Fe-4S] iron-sulfur cluster + 2 S-Adenosyl-L-methionine + H+ + NAD+ + Octanoate (protein bound) => [2Fe-2S] iron-sulfur cluster + 2 5'-Deoxyadenosine + 2 Fe2+ + Lipoate (protein bound) + 2 L-Methionine + NADH  (cytosol)
   Genes: WP_057661877.1

96. Biotin synthase
   [2Fe-2S] iron-sulfur cluster + S-Adenosyl-L-methionine + Dethiobiotin => [2Fe-1S] desulfurated iron-sulfur cluster + Biotin + 5'-Deoxyadenosine + H+ + L-Methionine  (cytosol)

97. SUF [2Fe-2S] regeneration
   [2Fe-1S] desulfurated iron-sulfur cluster + ATP + H2O + SufBCD scaffold complex + SufSE with bound sulfur => ADP + 5 H+ + Phosphate + SufBCD with bound [2Fe-2S] cluster + SufSE sulfur acceptor complex  (cytosol)
   Genes: WP_057664793.1 and WP_057664797.1 and WP_057664799.1 and WP_057664884.1 and WP_057665491.1

98. SUF [2Fe-2S] Synthesis II
   ATP + FADH2 + 2 Fe2+ + H2O + SufBCD with bound [2Fe-2S] cluster + 2 SufSE with bound sulfur => ADP + FAD + 7 H+ + Phosphate + SufBCD with two bound [2Fe-2S] clusters + 2 SufSE sulfur acceptor complex  (cytosol)

99. SUF [4Fe-4S] Reduction
   FADH2 + 2 H+ + SufBCD with two bound [2Fe-2S] clusters => FAD + SufBCD with bound [4Fe-4S] cluster  (cytosol)
   Genes: WP_057664793.1 and WP_057664797.1 and WP_057664884.1

100. SUF [4Fe-4S] Transfer
   4 H+ + SufBCD with bound [4Fe-4S] cluster => [4Fe-4S] iron-sulfur cluster + SufBCD scaffold complex  (cytosol)
   Genes: WP_057664793.1 and WP_057664797.1 and WP_057664884.1 and WP_057666115.1

101. SUF Cysteine desulfuration
   L-Cysteine + SufSE sulfur acceptor complex => L-Alanine + SufSE with bound sulfur  (cytosol)
   Genes: WP_057664799.1 and WP_057665491.1

102. SUF [2Fe-2S] Transfer
   4 H+ + SufBCD with bound [2Fe-2S] cluster => [2Fe-2S] iron-sulfur cluster + SufBCD scaffold complex  (cytosol)
   Genes: WP_057664793.1 and WP_057664797.1 and WP_057664884.1 and WP_057666115.1

103. 3-methyl-2-oxobutanoate hydroxymethyltransferase, EC 2.1.2.11
   3-Methyl-2-oxobutanoate + H2O + 5,10-Methylenetetrahydrofolate => 2-Dehydropantoate + 5,6,7,8-Tetrahydrofolate  (cytosol)
   Genes: WP_057664091.1

104. 2-dehydropantoate 2-reductase, EC 1.1.1.169
   2-Dehydropantoate + H+ + NADPH => NADP+ + (R)-Pantoate  (cytosol)
   Genes: WP_057666940.1 or WP_057667036.1

105. NAD diphosphatase, EC 3.6.1.9
   H2O + NAD+ => AMP + 2 H+ + NMN  (cytosol)
   Genes: WP_057666044.1 or WP_057666580.1

106. Nicotinamide-nucleotide adenylyltransferase, EC 2.7.7.18
   ATP + H+ + NMN => NAD+ + Diphosphate  (cytosol)
   Genes: WP_057662783.1 or WP_057663666.1 or WP_057666120.1

107. NAD kinase, EC 2.7.1.23
   ATP + NAD+ => ADP + H+ + NADP+  (cytosol)
   Genes: WP_057666013.1

108. NAD nucleosidase, EC 3.5.1.-
   H2O + NAD+ => ADPribose + H+ + Nicotinamide  (cytosol)

109. Nicotinamidase, EC 3.5.1.19
   H2O + Nicotinamide => Nicotinate + Ammonium  (cytosol)
   Genes: WP_057664509.1

110. Nicotinic acid mononucleotide pyrophosphorylase, EC 6.3.4.21
   ATP + H2O + Nicotinate + 5-Phospho-alpha-D-ribose 1-diphosphate => ADP + Nicotinate D-ribonucleotide + Phosphate + Diphosphate  (cytosol)
   Genes: WP_057667716.1

111. NAD synthase (nh3), EC 6.3.1.5
   ATP + Deamino-NAD+ + Ammonium => AMP + H+ + NAD+ + Diphosphate  (cytosol)
   Genes: WP_057662214.1

112. Nmn hydrolysis, EC 3.1.3.5
   H2O + NMN => Phosphate + N Ribosylnicotinamide C11H15N2O5  (extracellular space)
   Genes: WP_057666790.1

113. Naphthoate synthase, EC 4.1.3.36
   O-Succinylbenzoyl-CoA => CoA + 1,4-Dihydroxy-2-naphthoate  (cytosol)
   Genes: WP_057664435.1

114. Pyridoxal kinase, EC 2.7.1.35
   ATP + Pyridoxal => ADP + H+ + Pyridoxal 5'-phosphate  (cytosol)
   Genes: WP_057665959.1

115. Pyridoxine kinase, EC 2.7.1.35
   ATP + Pyridoxine => ADP + H+ + Pyridoxine 5'-phosphate  (cytosol)
   Genes: WP_057665959.1

116. Pyridoxine 5'-phosphate oxidase, EC 1.4.3.5
   O2 + Pyridoxine 5'-phosphate => Hydrogen peroxide + Pyridoxal 5'-phosphate  (cytosol)
   Genes: WP_057665432.1 or WP_057667501.1

117. Ribosylnicotinamide kinase, EC 2.7.1.22
   ATP + N Ribosylnicotinamide C11H15N2O5 => ADP + H+ + NMN  (cytosol)

Genes: WP_057665402.1, WP_083488092.1, WP_057666091.1, WP_057666334.1, WP_057667708.1, WP_057663074.1, WP_057666007.1, WP_057664873.1, WP_057665113.1, WP_057667702.1, WP_057664097.1, WP_083488329.1, WP_057666971.1, WP_057664465.1, WP_057666885.1, WP_057662996.1, WP_057667694.1, WP_057667894.1, WP_083488320.1, WP_057662843.1, WP_001043260.1, WP_057664032.1, WP_057663697.1, WP_057664157.1, WP_057664414.1, WP_057662472.1, WP_057666564.1, WP_057662150.1, WP_057666940.1, WP_057667036.1, WP_057664674.1, WP_057665415.1, WP_057662071.1, WP_057665005.1, WP_057665337.1, WP_057663375.1, WP_057664649.1, WP_057666912.1, WP_057666870.1, WP_083488040.1, WP_057667375.1, WP_057664735.1, WP_057665447.1, WP_057663746.1, WP_057665612.1, WP_057662512.1, WP_057662581.1, WP_057667185.1, WP_057666197.1, WP_057662807.1, WP_057663255.1, WP_057664057.1, WP_057665959.1, WP_057663200.1, WP_057664086.1, WP_057661880.1, WP_057661877.1, WP_057664108.1, WP_057664467.1, WP_057664002.1, WP_057664091.1, WP_057666044.1, WP_057666580.1, WP_057666013.1, WP_057662214.1, WP_057667716.1, WP_057662783.1, WP_057663666.1, WP_057666120.1, WP_057666790.1, WP_057664509.1, WP_057664435.1, WP_057664771.1, WP_057666062.1, WP_057664569.1, WP_057664094.1, WP_057665432.1, WP_057667501.1, WP_057662913.1, WP_057666141.1, WP_057667797.1, WP_057666241.1, WP_057664698.1, WP_057667413.1, WP_057665606.1, WP_057667693.1, WP_057667700.1, WP_057664793.1, WP_057664797.1, WP_057664799.1, WP_057664884.1, WP_057665491.1, WP_057666115.1, WP_057666988.1, WP_057665001.1, WP_057667746.1, WP_057664669.1, WP_057665205.1, WP_057667513.1

Subsystem: Cofactor and Prosthetic Group Biosynthesis